A KEGG organism pathway
Organism: Acidihalobacter aeolianus (Prokaryotes > Bacteria > other Gammaproteobacteria > Acidihalobacter)
Genes are placed on KEGG's reference pathway by orthology. The organism may not use every step.

Reaction sequence 1
1) L-Aspartate => 4-Phospho-L-aspartate. ATP + L-Aspartate <=> ADP + 4-Phospho-L-aspartate (R00480, EC 2.7.2.4). Catalysed by aspartate kinase: BJI67_04175.
2) 4-Phospho-L-aspartate => L-Aspartate 4-semialdehyde. L-Aspartate 4-semialdehyde + Orthophosphate + NADP+ <=> 4-Phospho-L-aspartate + NADPH + H+ (R02291, EC 1.2.1.11). Catalysed by aspartate-semialdehyde dehydrogenase: BJI67_10155.
3) L-Aspartate 4-semialdehyde <=> L-Homoserine. L-Homoserine + NAD+ <=> L-Aspartate 4-semialdehyde + NADH + H+ (R01773, EC 1.1.1.3). Catalysed by homoserine dehydrogenase: BJI67_07410. Alternatively: L-Homoserine + NADP+ <=> L-Aspartate 4-semialdehyde + NADPH + H+ (R01775, EC 1.1.1.3). Catalysed by homoserine dehydrogenase: BJI67_07410.
4) L-Homoserine => O-Phospho-L-homoserine. ATP + L-Homoserine <=> ADP + O-Phospho-L-homoserine (R01771, EC 2.7.1.39). Catalysed by homoserine kinase type II: BJI67_02090.
5) O-Phospho-L-homoserine => L-Threonine. O-Phospho-L-homoserine + H2O <=> L-Threonine + Orthophosphate (R01466, EC 4.2.3.1). Catalysed by threonine synthase: BJI67_03260.

Reaction sequence 2
1) L-Aspartate => 4-Phospho-L-aspartate. Reaction R00480 (BJI67_04175), as in step 1 of reaction sequence 1.
2) 4-Phospho-L-aspartate => L-Aspartate 4-semialdehyde. Reaction R02291 (BJI67_10155), as in step 2 of reaction sequence 1.
3) L-Aspartate 4-semialdehyde => L-2,4-Diaminobutanoate. L-Glutamate + L-Aspartate 4-semialdehyde <=> 2-Oxoglutarate + L-2,4-Diaminobutanoate (R06977, EC 2.6.1.76). Catalysed by diaminobutyrate-2-oxoglutarate transaminase: BJI67_12795; L-2,4-diaminobutyrate transaminase: BJI67_03380.
4) L-2,4-Diaminobutanoate => N(gamma)-Acetyldiaminobutyrate. L-2,4-Diaminobutanoate + Acetyl-CoA <=> N(gamma)-Acetyldiaminobutyrate + CoA (R06978, EC 2.3.1.178). Catalysed by L-2,4-diaminobutyric acid acetyltransferase: BJI67_12800.
5) N(gamma)-Acetyldiaminobutyrate => Ectoine. N(gamma)-Acetyldiaminobutyrate <=> H2O + Ectoine (R06979, EC 4.2.1.108). Catalysed by L-ectoine synthase: ectC (BJI67_12790).

Reaction sequence 3
1) Glycine + Lipoylprotein <=> [Protein]-S8-aminomethyldihydrolipoyllysine + CO2 (R03425, EC 1.4.4.2). Catalysed by glycine cleavage system P protein (glycine dehydrogenase) subunit 1: BJI67_03700; glycine cleavage system P protein (glycine dehydrogenase) subunit 2: BJI67_03710.
2) [Protein]-S8-aminomethyldihydrolipoyllysine + Tetrahydrofolate <=> Dihydrolipoylprotein + 5,10-Methylenetetrahydrofolate + Ammonia (R04125, EC 2.1.2.10). Catalysed by glycine cleavage system T protein (aminomethyltransferase): gcvT (BJI67_03690).
3) Dihydrolipoylprotein => Lipoylprotein. Dihydrolipoylprotein + NAD+ <=> Lipoylprotein + NADH + H+ (R03815, EC 1.8.1.4). Catalysed by dihydrolipoyl dehydrogenase: BJI67_00185, BJI67_07030, BJI67_11105, BJI67_12110, BJI67_15560.
4) From the substrate of step 2: Glycine + Tetrahydrofolate => Ammonia + 5,10-Methylenetetrahydrofolate. Glycine + Tetrahydrofolate + NAD+ <=> 5,10-Methylenetetrahydrofolate + Ammonia + CO2 + NADH + H+ (R01221, EC 1.4.1.27). Catalysed by glycine cleavage system P protein (glycine dehydrogenase) subunit 1: BJI67_03700; glycine cleavage system P protein (glycine dehydrogenase) subunit 2: BJI67_03710; dihydrolipoyl dehydrogenase: BJI67_00185, BJI67_07030, BJI67_11105, BJI67_12110, BJI67_15560; glycine cleavage system T protein (aminomethyltransferase): gcvT; glycine cleavage system H protein: BJI67_03695, BJI67_04090, BJI67_04100, BJI67_08100.

Reaction sequence 4 (genes listed for only part of it)
1) Ectoine => N(alpha)-Acetyl-L-2,4-diaminobutyrate. Ectoine + H2O <=> N(alpha)-Acetyl-L-2,4-diaminobutyrate (R09800, EC 3.5.4.44). Catalysed by ectoine hydrolase: BJI67_03395.
2) N(alpha)-Acetyl-L-2,4-diaminobutyrate => L-2,4-Diaminobutanoate. N(alpha)-Acetyl-L-2,4-diaminobutyrate + H2O <=> L-2,4-Diaminobutanoate + Acetate (R09801, EC 3.5.1.125). Catalysed by N2-acetyl-L-2,4-diaminobutanoate deacetylase: BJI67_03370.
3) L-2,4-Diaminobutanoate => L-Aspartate 4-semialdehyde. Reaction R06977 (BJI67_12795, BJI67_03380), as in step 3 of reaction sequence 2.
4) L-Aspartate 4-semialdehyde => L-Aspartate. Reaction R09805. No gene is listed for this step.

Further reactions
* Glycine <=> L-Serine. 5,10-Methylenetetrahydrofolate + Glycine + H2O <=> Tetrahydrofolate + L-Serine (R00945, EC 2.1.2.1). Catalysed by glycine hydroxymethyltransferase: glyA (BJI67_04745).
* L-Serine => Pyruvate. L-Serine <=> Pyruvate + Ammonia (R00220, EC 4.3.1.19). Catalysed by threonine dehydratase: BJI67_03385, BJI67_14095.
* 3-Phosphonooxypyruvate <=> O-Phospho-L-serine. O-Phospho-L-serine + 2-Oxoglutarate <=> 3-Phosphonooxypyruvate + L-Glutamate (R04173, EC 2.6.1.52). Catalysed by phosphoserine aminotransferase: BJI67_09140.
* Betaine aldehyde => Betaine. Betaine aldehyde + NAD+ + H2O <=> Betaine + NADH + 2 H+ (R02565, EC 1.2.1.8). Catalysed by betaine-aldehyde dehydrogenase: BJI67_05110.
* Betaine aldehyde => Betaine. Betaine aldehyde + NADP+ + H2O <=> Betaine + NADPH + 2 H+ (R02566, EC 1.2.1.8). Catalysed by betaine-aldehyde dehydrogenase: BJI67_05110.
* 5-Hydroxyectoine <=> (2S,3S)-2-Acetamido-3-hydroxy-4-aminobutyrate. 5-Hydroxyectoine + H2O <=> (2S,3S)-2-Acetamido-3-hydroxy-4-aminobutyrate (R13638, EC 3.5.4.44). Catalysed by ectoine hydrolase: BJI67_03395.
* (2S,3S)-2-Acetamido-3-hydroxy-4-aminobutyrate => 4-Amino-L-allothreonine. (2S,3S)-2-Acetamido-3-hydroxy-4-aminobutyrate + H2O <=> 4-Amino-L-allothreonine + Acetate (R13639, EC 3.5.1.125). Catalysed by N2-acetyl-L-2,4-diaminobutanoate deacetylase: BJI67_03370.
* L-Threonine <=> Glycine. L-Threonine <=> Glycine + Acetaldehyde (R00751, EC 4.1.2.48). Catalysed by threonine aldolase: BJI67_00835.
* Aminoacetone => Methylglyoxal. Aminoacetone + H2O + Oxygen <=> Methylglyoxal + Ammonia + Hydrogen peroxide (R02529, EC 1.4.3.21). Catalysed by primary-amine oxidase: tynA (BJI67_05120).
* Glycine <=> Glyoxylate. Glycine + 2-Oxoglutarate <=> Glyoxylate + L-Glutamate (R00372, EC 2.6.1.44). Catalysed by alanine-glyoxylate transaminase / serine-glyoxylate transaminase / serine-pyruvate transaminase: BJI67_06415.
* Glycine <=> L-Allothreonine. L-Allothreonine <=> Glycine + Acetaldehyde (R06171, EC 4.1.2.48). Catalysed by threonine aldolase: BJI67_00835.
* L-Threonine => 2-Oxobutanoate. L-Threonine <=> 2-Oxobutanoate + Ammonia (R00996, EC 4.3.1.19). Catalysed by threonine dehydratase: BJI67_03385, BJI67_14095.
* L-Serine <=> Hydroxypyruvate. L-Serine + Pyruvate <=> Hydroxypyruvate + L-Alanine (R00585, EC 2.6.1.51). Catalysed by alanine-glyoxylate transaminase / serine-glyoxylate transaminase / serine-pyruvate transaminase: BJI67_06415.
* L-Serine <=> Glycine. L-Serine + Glyoxylate <=> Hydroxypyruvate + Glycine (R00588, EC 2.6.1.45). Catalysed by alanine-glyoxylate transaminase / serine-glyoxylate transaminase / serine-pyruvate transaminase: BJI67_06415.
* L-Serine <=> D-Serine (R00589, EC 5.1.1.10). Catalysed by amino-acid racemase: BJI67_06095.
* L-Serine => Phosphatidylserine. CDP-diacylglycerol + L-Serine <=> CMP + Phosphatidylserine (R01800, EC 2.7.8.8). Catalysed by CDP-diacylglycerol---serine O-phosphatidyltransferase: BJI67_06125.
* L-Serine => L-Tryptophan. L-Serine + Indoleglycerol phosphate <=> L-Tryptophan + D-Glyceraldehyde 3-phosphate + H2O (R02722, EC 4.2.1.20). Catalysed by tryptophan synthase alpha chain: BJI67_10130; tryptophan synthase beta chain: BJI67_10135.
* D-Glycerate <=> Hydroxypyruvate. D-Glycerate + NAD+ <=> Hydroxypyruvate + NADH + H+ (R01388, EC 1.1.1.29, 1.1.1.81). Catalysed by glycerate dehydrogenase: BJI67_07615; glyoxylate/hydroxypyruvate reductase: BJI67_03850.
* D-Glycerate <=> Hydroxypyruvate. D-Glycerate + NADP+ <=> Hydroxypyruvate + NADPH + H+ (R01392, EC 1.1.1.79, 1.1.1.81). Catalysed by glyoxylate/hydroxypyruvate reductase: BJI67_03850.
* D-Glycerate => 2-Phospho-D-glycerate. D-Glycerate + ATP <=> 2-Phospho-D-glycerate + ADP (R08572, EC 2.7.1.165). Catalysed by glycerate 2-kinase: BJI67_10080.
* 2-Phospho-D-glycerate <=> 3-Phospho-D-glycerate (R01518, EC 5.4.2.12). Catalysed by 2,3-bisphosphoglycerate-independent phosphoglycerate mutase: BJI67_14885.

Name of this pathway: Glycine, serine and threonine metabolism - Acidihalobacter aeolianus
KEGG pathway aaeo00260
Class: Metabolism > Amino acid metabolism

Modules complete in this genome
* Ectoine biosynthesis, aspartate => ectoine (M00033)
* Threonine biosynthesis, aspartate => homoserine => threonine (M00018)
* Glycine cleavage system (M00621)
* Ectoine degradation, ectoine => aspartate (M00919)
